# Biotin metabolism - Apilactobacillus bombintestini
KEGG pathway abom00780
Organism: Apilactobacillus bombintestini (Prokaryotes > Bacteria > Bacilli > Apilactobacillus)
Derived from the reference map by orthology, which does not show that the pathway is active here.
Class: Metabolism > Metabolism of cofactors and vitamins

Pimeloyl-ACP biosynthesis, BioC-BioH pathway, malonyl-ACP => pimeloyl-ACP (module M00572, partly present):
(1) Malonyl-[acyl-carrier protein] => Malonyl-[acp] methyl ester. Reaction R09543. No gene is listed for this step.
(2) Malonyl-[acp] methyl ester => 3-Ketoglutaryl-[acp] methyl ester. Malonyl-[acp] methyl ester + Malonyl-[acyl-carrier protein] <=> 3-Ketoglutaryl-[acp] methyl ester + CO2 + Acyl-carrier protein (R10115, EC 2.3.1.179). Catalysed by 3-oxoacyl-[acyl-carrier-protein] synthase II: fabF (D7I45_01290).
(3) 3-Ketoglutaryl-[acp] methyl ester => 3-Hydroxyglutaryl-[acp] methyl ester. 3-Ketoglutaryl-[acp] methyl ester + NADPH + H+ <=> 3-Hydroxyglutaryl-[acp] methyl ester + NADP+ (R10116, EC 1.1.1.100). Catalysed by 3-oxoacyl-[acyl-carrier protein] reductase: D7I45_01245.
(4) 3-Hydroxyglutaryl-[acp] methyl ester => Enoylglutaryl-[acp] methyl ester. 3-Hydroxyglutaryl-[acp] methyl ester <=> Enoylglutaryl-[acp] methyl ester + H2O (R10117, EC 4.2.1.59). Catalysed by 3-hydroxyacyl-[acyl-carrier-protein] dehydratase: D7I45_01255, fabZ (D7I45_01285).
(5) Enoylglutaryl-[acp] methyl ester => Glutaryl-[acp] methyl ester. Enoylglutaryl-[acp] methyl ester + NADPH + H+ <=> Glutaryl-[acp] methyl ester + NADP+ (R10118, EC 1.3.1.10). Catalysed by enoyl-[acyl-carrier protein] reductase I: fabI (D7I45_01275).
(6) Glutaryl-[acp] methyl ester => 3-Ketopimeloyl-[acp] methyl ester. Glutaryl-[acp] methyl ester + Malonyl-[acyl-carrier protein] <=> 3-Ketopimeloyl-[acp] methyl ester + CO2 + Acyl-carrier protein (R10119, EC 2.3.1.179). Catalysed by 3-oxoacyl-[acyl-carrier-protein] synthase II: fabF.
(7) 3-Ketopimeloyl-[acp] methyl ester => 3-Hydroxypimeloyl-[acp] methyl ester. 3-Ketopimeloyl-[acp] methyl ester + NADPH + H+ <=> 3-Hydroxypimeloyl-[acp] methyl ester + NADP+ (R10120, EC 1.1.1.100). Catalysed by 3-oxoacyl-[acyl-carrier protein] reductase: D7I45_01245.
(8) 3-Hydroxypimeloyl-[acp] methyl ester => Enoylpimeloyl-[acp] methyl ester. 3-Hydroxypimeloyl-[acp] methyl ester <=> Enoylpimeloyl-[acp] methyl ester + H2O (R10121, EC 4.2.1.59). Catalysed by 3-hydroxyacyl-[acyl-carrier-protein] dehydratase: D7I45_01255, fabZ.
(9) Enoylpimeloyl-[acp] methyl ester => Pimeloyl-[acyl-carrier protein] methyl ester. Enoylpimeloyl-[acp] methyl ester + NADPH + H+ <=> Pimeloyl-[acyl-carrier protein] methyl ester + NADP+ (R10122, EC 1.3.1.10). Catalysed by enoyl-[acyl-carrier protein] reductase I: fabI.
(10) Pimeloyl-[acyl-carrier protein] methyl ester => Pimeloyl-[acyl-carrier protein]. Reaction R09725. No gene is listed for this step.

Further reactions:
Biotin => Biotinyl-5'-AMP. ATP + Biotin <=> Diphosphate + Biotinyl-5'-AMP (R01074, EC 6.3.4.15). Catalysed by BirA family transcriptional regulator, biotin operon repressor / biotin---[acetyl-CoA-carboxylase] ligase: D7I45_06060.
Biotinyl-5'-AMP => Holo-[carboxylase]. Biotinyl-5'-AMP + Apo-[carboxylase] <=> AMP + Holo-[carboxylase] (R05145, EC 6.3.4.15). Catalysed by BirA family transcriptional regulator, biotin operon repressor / biotin---[acetyl-CoA-carboxylase] ligase: D7I45_06060.
